2-deoxy-D-ribose 1-phosphate degradation in Massiliimicrobium timonense

Class: Carbohydrate degradation. Proteins placed by automatic annotation (unreviewed entries).

Sub-pathway: D-glyceraldehyde 3-phosphate and acetaldehyde from 2-deoxy-alpha-D-ribose 1-phosphate
Step 2 of 2: deoxyribose-phosphate aldolase (EC 4.1.2.4). Genes: deoC (B5E75_10790, A0A1Y4STR2)
  2-deoxy-D-ribose 5-phosphate = D-glyceraldehyde 3-phosphate + acetaldehyde [RHEA:12821]
